# Phosphotransferase system (PTS) - Virgibacillus pantothenticus
KEGG pathway vpt02060
Organism: Virgibacillus pantothenticus (Prokaryotes > Bacteria > Bacilli > Virgibacillus)
Projected from a reference pathway through KEGG orthologs, so not all of it need apply to this organism.
Class: Environmental Information Processing > Membrane transport

[Interactions and regulation (reference wiring, genes placed by orthology)]
- Key: -> activation, -| inhibition, => induced expression, =| repressed expression, --- binding, -+- dissociation, ..> indirect effect, -/- lost interaction, ... state change.
- ptsP -> KBP50_05630 [ptsH] (phosphorylation)
- KBP50_05630 [ptsH] -> KBP50_20790 [crr]; KBP50_14870 [nagE]/KBP50_20800 [nagE]; the complex of KBP50_01320 [malX] group (KBP50_01320 [malX], KBP50_19600 [malX], KBP50_20205 [malX], KBP50_20380 [malX]) + KBP50_20790 [crr]; KBP50_07525 [scrA]/KBP50_13715 [scrA]; KBP50_01140 [bglF]/KBP50_17875 [bglF]/KBP50_18450 [bglF]; the complex of treP + KBP50_20790 [crr]; the complex of celB group (celB, KBP50_12425 [celB], KBP50_17110 [celB], KBP50_19240 [celB], KBP50_19615 [celB], KBP50_20230 [celB], KBP50_21240 [celB]) + KBP50_12420 [celA] group (KBP50_12420 [celA], KBP50_14135 [celA], KBP50_17115 [celA], KBP50_17340 [celA], KBP50_19250 [celA], KBP50_19605 [celA], KBP50_20235 [celA], KBP50_21230 [celA]) + KBP50_12415 [celC] group (KBP50_12415 [celC], KBP50_14125 [celC], KBP50_17105 [celC], KBP50_17335 [celC], KBP50_19245 [celC], KBP50_19610 [celC], KBP50_20240 [celC], KBP50_21225 [celC]); KBP50_03890 [manY]; the complex of agaB + KBP50_19290 [agaE] + KBP50_19295 [agaW] + KBP50_19285 [agaF]; KBP50_19285 [agaF]; the complex of KBP50_13625 [gatB]/KBP50_14020 [gatB]/KBP50_14180 [gatB] + KBP50_13630 [gatC]/KBP50_14015 [gatC]/KBP50_14175 [gatC] + KBP50_14025 [gatA]/KBP50_14185 [gatA]; the complex of KBP50_02000 [ulaA]/KBP50_11315 [ulaA]/KBP50_13420 [ulaA] + KBP50_02015 [ulaC]/KBP50_13430 [ulaC] + KBP50_02005 [ulaB]/KBP50_11320 [ulaB]/KBP50_13425 [ulaB]; the complex of KBP50_14270 [gfrD] + KBP50_14275 [gfrC] + KBP50_14280 [gfrB] + KBP50_14285 [gfrA]; the complex of KBP50_01780 [gatB] + KBP50_01785 [gatC] + KBP50_01775 [gatA]; KBP50_13310 [ptsG]/KBP50_21275 [ptsG]; KBP50_13290 [manP] (phosphorylation)
- KBP50_20790 [crr] is linked to D-Glucose 6-phosphate (relation type not given)
- KBP50_03890 [manY] is linked to D-Mannose 6-phosphate (relation type not given)
- KBP50_13310 [ptsG]/KBP50_21275 [ptsG] is linked to D-Glucose 6-phosphate (relation type not given)
- KBP50_14870 [nagE]/KBP50_20800 [nagE] is linked to N-Acetyl-D-glucosamine 6-phosphate (relation type not given)
- The complex of KBP50_01320 [malX] group + KBP50_20790 [crr] is linked to Maltose 6'-phosphate/D-Glucose 6-phosphate (relation type not given)
- The complex of KBP50_14270 [gfrD] + KBP50_14275 [gfrC] + KBP50_14280 [gfrB] + KBP50_14285 [gfrA] is linked to Fructoselysine 6-phosphate/Glucoselysine-6-phosphate (relation type not given)
- KBP50_01140 [bglF]/KBP50_17875 [bglF]/KBP50_18450 [bglF] is linked to Arbutin 6-phosphate/Salicin 6-phosphate (relation type not given)
- KBP50_07525 [scrA]/KBP50_13715 [scrA] is linked to Sucrose 6-phosphate (relation type not given)
- KBP50_20790 [crr] is linked to Arbutin 6-phosphate/Salicin 6-phosphate/6-Phospho-beta-D-glucosyl-(1,4)-D-glucose (relation type not given)
- KBP50_19285 [agaF] is linked to D-Galactosamine 6-phosphate (relation type not given)
- The complex of agaB + KBP50_19290 [agaE] + KBP50_19295 [agaW] + KBP50_19285 [agaF] is linked to N-Acetyl-D-galactosamine 6-phosphate (relation type not given)
- KBP50_20790 [crr] is linked to N-Acetylmuramic acid 6-phosphate (relation type not given)
- The complex of treP + KBP50_20790 [crr] is linked to alpha,alpha'-Trehalose 6-phosphate (relation type not given)
- The complex of KBP50_13625 [gatB]/KBP50_14020 [gatB]/KBP50_14180 [gatB] + KBP50_13630 [gatC]/KBP50_14015 [gatC]/KBP50_14175 [gatC] + KBP50_14025 [gatA]/KBP50_14185 [gatA] is linked to Galactitol 1-phosphate (relation type not given)
- KBP50_13290 [manP] -> D-Mannose 6-phosphate (phosphorylation)
- The complex of KBP50_01780 [gatB] + KBP50_01785 [gatC] + KBP50_01775 [gatA] is linked to D-Galactose 6-phosphate (relation type not given)
- The complex of KBP50_02000 [ulaA]/KBP50_11315 [ulaA]/KBP50_13420 [ulaA] + KBP50_02015 [ulaC]/KBP50_13430 [ulaC] + KBP50_02005 [ulaB]/KBP50_11320 [ulaB]/KBP50_13425 [ulaB] is linked to L-Ascorbate 6-phosphate (relation type not given)
- The complex of celB group + KBP50_12420 [celA] group + KBP50_12415 [celC] group is linked to N,N'-Diacetylchitobiose 6'-phosphate/6-Phospho-beta-D-glucosyl-(1,4)-D-glucose (relation type not given)
- KBP50_05630 [ptsH] -> KBP50_02610 [fruA] group (KBP50_02610 [fruA], KBP50_20675 [fruA], KBP50_21315 [fruA], KBP50_02605 [fruB], KBP50_20670 [fruB]) (phosphorylation)
- D-Glucose is linked to KBP50_20790 [crr] (relation type not given)
- D-Mannose is linked to KBP50_03890 [manY] (relation type not given)
- KBP50_14010 [fruK] is linked to beta-D-Fructose 1,6-bisphosphate (relation type not given)
- N-Acetyl-D-glucosamine is linked to KBP50_14870 [nagE]/KBP50_20800 [nagE] (relation type not given)
- Maltose/D-Glucose is linked to the complex of KBP50_01320 [malX] group + KBP50_20790 [crr] (relation type not given)
- D-Glucose/D-Glucoside is linked to KBP50_13310 [ptsG]/KBP50_21275 [ptsG] (relation type not given)
- Fructoselysine/Glucoselysine is linked to the complex of KBP50_14270 [gfrD] + KBP50_14275 [gfrC] + KBP50_14280 [gfrB] + KBP50_14285 [gfrA] (relation type not given)
- Sucrose is linked to KBP50_07525 [scrA]/KBP50_13715 [scrA] (relation type not given)
- Arbutin/Salicin is linked to KBP50_01140 [bglF]/KBP50_17875 [bglF]/KBP50_18450 [bglF] (relation type not given)
- Arbutin/Salicin/Cellobiose is linked to KBP50_20790 [crr] (relation type not given)
- N-Acetyl-D-galactosamine is linked to the complex of agaB + KBP50_19290 [agaE] + KBP50_19295 [agaW] + KBP50_19285 [agaF] (relation type not given)
- D-Galactosamine is linked to KBP50_19285 [agaF] (relation type not given)
- alpha,alpha-Trehalose is linked to the complex of treP + KBP50_20790 [crr] (relation type not given)
- N-Acetylmuramate is linked to KBP50_20790 [crr] (relation type not given)
- Galactitol is linked to the complex of KBP50_13625 [gatB]/KBP50_14020 [gatB]/KBP50_14180 [gatB] + KBP50_13630 [gatC]/KBP50_14015 [gatC]/KBP50_14175 [gatC] + KBP50_14025 [gatA]/KBP50_14185 [gatA] (relation type not given)
- D-Mannose -> KBP50_13290 [manP] (phosphorylation)
- Ascorbate is linked to the complex of KBP50_02000 [ulaA]/KBP50_11315 [ulaA]/KBP50_13420 [ulaA] + KBP50_02015 [ulaC]/KBP50_13430 [ulaC] + KBP50_02005 [ulaB]/KBP50_11320 [ulaB]/KBP50_13425 [ulaB] (relation type not given)
- D-Galactose is linked to the complex of KBP50_01780 [gatB] + KBP50_01785 [gatC] + KBP50_01775 [gatA] (relation type not given)
- Cellobiose/Chitobiose is linked to the complex of celB group + KBP50_12420 [celA] group + KBP50_12415 [celC] group (relation type not given)

[Genes]
- ptsP (KBP50_11755): phosphoenolpyruvate--protein phosphotransferase [K08483; EC 2.7.3.9]
- KBP50_05630: phosphocarrier protein HPr [K02784]
- KBP50_13310: PTS transporter subunit IIABC [K20118; EC 2.7.1.199]
- KBP50_21275: PTS transporter subunit EIIC [K20118; EC 2.7.1.199]
- KBP50_20790: PTS glucose transporter subunit IIA [K02777; EC 2.7.1.-]
- KBP50_14870: PTS transporter subunit EIIC [K02804; EC 2.7.1.193]
- KBP50_20800: PTS transporter subunit EIIBC [K02804; EC 2.7.1.193]
- KBP50_01320: PTS transporter subunit EIIC [K02791; EC 2.7.1.199, 2.7.1.208]
- KBP50_19600: PTS transporter subunit EIIC [K02791; EC 2.7.1.199, 2.7.1.208]
- KBP50_20205: PTS transporter subunit EIIC [K02791; EC 2.7.1.199, 2.7.1.208]
- KBP50_20380: PTS transporter subunit EIIC [K02791; EC 2.7.1.199, 2.7.1.208]
- KBP50_04310: PTS transporter subunit EIIC [K20108; EC 2.7.1.208]
- KBP50_07525: PTS transporter subunit EIIC [K02810; EC 2.7.1.211]
- KBP50_13715: PTS transporter subunit EIIC [K02810; EC 2.7.1.211]
- KBP50_01140: PTS glucose transporter subunit IIA [K02757; EC 2.7.1.-]
- KBP50_17875: PTS glucose transporter subunit IIA [K02757; EC 2.7.1.-]
- KBP50_18450: PTS glucose transporter subunit IIA [K02757; EC 2.7.1.-]
- KBP50_00240: PTS transporter subunit EIIC [K02750; EC 2.7.1.208, 2.7.1.-]
- KBP50_19195: PTS transporter subunit EIIC [K02750; EC 2.7.1.208, 2.7.1.-]
- treP (KBP50_16220): PTS system trehalose-specific EIIBC component [K02819; EC 2.7.1.201]
- KBP50_13290: PTS fructose transporter subunit IIABC [K25814; EC 2.7.1.191]
- KBP50_12415: PTS lactose/cellobiose transporter subunit IIA [K02759; EC 2.7.1.196, 2.7.1.205]
- KBP50_14125: PTS lactose/cellobiose transporter subunit IIA [K02759; EC 2.7.1.196, 2.7.1.205]
- KBP50_17105: PTS lactose/cellobiose transporter subunit IIA [K02759; EC 2.7.1.196, 2.7.1.205]
- KBP50_17335: PTS lactose/cellobiose transporter subunit IIA [K02759; EC 2.7.1.196, 2.7.1.205]
- KBP50_19245: PTS lactose/cellobiose transporter subunit IIA [K02759; EC 2.7.1.196, 2.7.1.205]
- KBP50_19610: PTS lactose/cellobiose transporter subunit IIA [K02759; EC 2.7.1.196, 2.7.1.205]
- KBP50_20240: PTS lactose/cellobiose transporter subunit IIA [K02759; EC 2.7.1.196, 2.7.1.205]
- KBP50_21225: PTS lactose/cellobiose transporter subunit IIA [K02759; EC 2.7.1.196, 2.7.1.205]
- KBP50_12420: PTS sugar transporter subunit IIB [K02760; EC 2.7.1.196, 2.7.1.205]
- KBP50_14135: PTS sugar transporter subunit IIB [K02760; EC 2.7.1.196, 2.7.1.205]
- KBP50_17115: PTS sugar transporter subunit IIB [K02760; EC 2.7.1.196, 2.7.1.205]
- KBP50_17340: PTS sugar transporter subunit IIB [K02760; EC 2.7.1.196, 2.7.1.205]
- KBP50_19250: PTS sugar transporter subunit IIB [K02760; EC 2.7.1.196, 2.7.1.205]
- KBP50_19605: PTS sugar transporter subunit IIB [K02760; EC 2.7.1.196, 2.7.1.205]
- KBP50_20235: PTS sugar transporter subunit IIB [K02760; EC 2.7.1.196, 2.7.1.205]
- KBP50_21230: PTS sugar transporter subunit IIB [K02760; EC 2.7.1.196, 2.7.1.205]
- KBP50_12425: PTS sugar transporter subunit IIC [K02761]
- celB (KBP50_14130): PTS cellobiose transporter subunit IIC [K02761]
- KBP50_17110: PTS sugar transporter subunit IIC [K02761]
- celB (KBP50_17325): PTS cellobiose transporter subunit IIC [K02761]
- KBP50_19240: PTS sugar transporter subunit IIC [K02761]
- KBP50_19615: PTS sugar transporter subunit IIC [K02761]
- KBP50_20230: PTS sugar transporter subunit IIC [K02761]
- KBP50_21240: PTS sugar transporter subunit IIC [K02761]
- KBP50_03890: PTS sugar transporter subunit IIC [K02795]
- KBP50_14285: PTS mannose transporter subunit IIA [K19506; EC 2.7.1.-]
- KBP50_14280: PTS sugar transporter subunit IIB [K19507; EC 2.7.1.-]
- KBP50_14275: PTS sugar transporter subunit IIC [K19508]
- KBP50_14270: PTS system mannose/fructose/sorbose family transporter subunit IID [K19509]
- KBP50_19285: PTS sugar transporter subunit IIA [K02744; EC 2.7.1.-]
- agaB (KBP50_19300): PTS N-acetylgalactosamine transporter subunit IIB [K02745; EC 2.7.1.-]
- KBP50_19295: PTS sugar transporter subunit IIC [K02746]
- KBP50_19290: PTS system mannose/fructose/sorbose family transporter subunit IID [K02747]
- KBP50_14025: PTS sugar transporter subunit IIA [K02773; EC 2.7.1.200]
- KBP50_14185: PTS sugar transporter subunit IIA [K02773; EC 2.7.1.200]
- KBP50_13625: PTS sugar transporter subunit IIB [K02774; EC 2.7.1.200]
- KBP50_14020: PTS sugar transporter subunit IIB [K02774; EC 2.7.1.200]
- KBP50_14180: PTS sugar transporter subunit IIB [K02774; EC 2.7.1.200]
- KBP50_13630: PTS galactitol transporter subunit IIC [K02775]
- KBP50_14015: PTS galactitol transporter subunit IIC [K02775]
- KBP50_14175: PTS galactitol transporter subunit IIC [K02775]
- KBP50_01775: PTS sugar transporter subunit IIA [K20112; EC 2.7.1.204]
- KBP50_01780: PTS fructose transporter subunit IIB [K20113; EC 2.7.1.204]
- KBP50_01785: PTS glucitol transporter subunit IIA [K20114]
- KBP50_02015: PTS sugar transporter subunit IIA [K02821; EC 2.7.1.194]
- KBP50_13430: PTS sugar transporter subunit IIA [K02821; EC 2.7.1.194]
- KBP50_02005: PTS sugar transporter subunit IIB [K02822; EC 2.7.1.194]
- KBP50_11320: PTS sugar transporter subunit IIB [K02822; EC 2.7.1.194]
- KBP50_13425: PTS sugar transporter subunit IIB [K02822; EC 2.7.1.194]
- KBP50_02000: PTS ascorbate transporter subunit IIC [K03475]
- KBP50_11315: PTS ascorbate transporter subunit IIC [K03475]
- KBP50_13420: PTS ascorbate transporter subunit IIC [K03475]
- KBP50_02610: PTS fructose transporter subunit IIB [K02770; EC 2.7.1.202]
- KBP50_20675: PTS transporter subunit EIIC [K02770; EC 2.7.1.202]
- KBP50_21315: PTS sugar transporter subunit IIA [K02770; EC 2.7.1.202]
- KBP50_02605: PTS sugar transporter subunit IIA [K02768; EC 2.7.1.202]
- KBP50_20670: PTS sugar transporter subunit IIA [K02768; EC 2.7.1.202]
- KBP50_14010: 1-phosphofructokinase family hexose kinase [K00882; EC 2.7.1.56]
